L-leucine biosynthesis in Streptomyces fulvorobeus

Class: Amino-acid biosynthesis. Proteins placed by automatic annotation (unreviewed entries).

Sub-pathway: L-leucine from 3-methyl-2-oxobutanoate
Step 1 of 4: 2-isopropylmalate synthase (EC 2.3.3.13). Genes: leuA (Sfulv_18990, A0A7J0C3Y7)
  3-methyl-2-oxobutanoate + acetyl-CoA + H2O = (2S)-2-isopropylmalate + CoA + H(+) [RHEA:21524]
Step 2 of 4: 3-isopropylmalate dehydratase (EC 4.2.1.33). Genes: leuC (Sfulv_44210, A0A7J0CAP0), leuD (Sfulv_44220, A0A7J0CAS9)
  (2R,3S)-3-isopropylmalate = (2S)-2-isopropylmalate [RHEA:32287]
Step 3 of 4: 3-isopropylmalate dehydrogenase (EC 1.1.1.85). Genes: leuB (Sfulv_43880, A0A7J0CBJ8)
  (2R,3S)-3-isopropylmalate + NAD(+) = 4-methyl-2-oxopentanoate + CO2 + NADH [RHEA:32271]
Step 4 of 4: branched-chain-amino-acid transaminase (EC 2.6.1.42). Genes: ilvE_1 (Sfulv_00150, A0A7J0BZR3), ilvE_2 (Sfulv_43890, A0A7J0CB02)
  L-isoleucine + 2-oxoglutarate = (S)-3-methyl-2-oxopentanoate + L-glutamate [RHEA:24801]
  L-leucine + 2-oxoglutarate = 4-methyl-2-oxopentanoate + L-glutamate [RHEA:18321]
  L-valine + 2-oxoglutarate = 3-methyl-2-oxobutanoate + L-glutamate [RHEA:24813]
